L-tryptophan biosynthesis

Organism: Zea mays CML52
Source: MaizeGDB_E2P2_CML52 E2P2 pathway table (computationally predicted pathway/genome database)

Reaction steps:
1. chorismate + L-glutamine => H+ + anthranilate + L-glutamate + pyruvate (EC 4.1.3.27; ANTHRANSYN-RXN)
   enzyme: anthranilate synthase, encoded by Zm00019ab000650, Zm00019ab012100, Zm00019ab053890, Zm00019ab061450, Zm00019ab078150, Zm00019ab201510, Zm00019ab222150, Zm00019ab250200, Zm00019ab288520, Zm00019ab382540, Zm00019ab406960, Zm00019ab410770
2. anthranilate + 5-phospho-α-D-ribose 1-diphosphate => N-(5-phosphoribosyl)-anthranilate + diphosphate (EC 2.4.2.18; PRTRANS-RXN)
   enzyme: anthranilate phosphoribosyltransferase, encoded by Zm00019ab389850, Zm00019ab441990
3. N-(5-phosphoribosyl)-anthranilate => 1-(2-carboxyphenylamino)-1-deoxy-D-ribulose 5-phosphate (EC 5.3.1.24; PRAISOM-RXN)
   enzyme: phosphoribosylanthranilate isomerase, encoded by Zm00019ab193910, Zm00019ab421770, Zm00019ab442160
4. H+ + 1-(2-carboxyphenylamino)-1-deoxy-D-ribulose 5-phosphate => (1S,2R)-1-C-(indol-3-yl)glycerol 3-phosphate + CO2 + H2O (EC 4.1.1.48; IGPSYN-RXN)
   enzyme: indole-3-glycerol-phosphate synthase, encoded by Zm00019ab297180, Zm00019ab400940, Zm00019ab410900
5. (1S,2R)-1-C-(indol-3-yl)glycerol 3-phosphate => indole + D-glyceraldehyde 3-phosphate (EC 4.1.2.8; RXN0-2381)
   enzyme: indole-3-glycerol-phosphate lyase, encoded by Zm00019ab059140, Zm00019ab059150, Zm00019ab155770, Zm00019ab289510
6. L-serine + indole => L-tryptophan + H2O (EC 4.2.1.122; RXN0-2382)
   no enzyme is linked to this step in the database

Genes (24): Zm00019ab000650, Zm00019ab012100, Zm00019ab053890, Zm00019ab061450, Zm00019ab078150, Zm00019ab201510, Zm00019ab222150, Zm00019ab250200, Zm00019ab288520, Zm00019ab382540, Zm00019ab406960, Zm00019ab410770, Zm00019ab389850, Zm00019ab441990, Zm00019ab193910, Zm00019ab421770, Zm00019ab442160, Zm00019ab297180, Zm00019ab400940, Zm00019ab410900, Zm00019ab059140, Zm00019ab059150, Zm00019ab155770, Zm00019ab289510

Identifier: TRPSYN-PWY
Pathway class: L-tryptophan Biosynthesis
Linked pathways: L-serine -> L-serine biosynthesis I; L-glutamine -> L-glutamine biosynthesis I; 5-phospho-α-D-ribose 1-diphosphate -> PRPP biosynthesis
Evidence in the reference record: experimental

Summary (from the reference record of this pathway):
Tryptophan is an essential amino acid. It is synthesized by plants and microbes. The tryptophan biosynthesis pathway in plants is essentially the same as it occurs in microbes[PMID 7640526]. The primary role of the pathway in microbes is to supply tryptophan for protein biosynthesis. In contrast, plants also use the pathway to provide precursors for the synthesis of plant hormone auxin and plant secondary metabolites including glucosinolates and alkaloids. Like its counterpart in microbes, the plant enzyme, anthranilate synthase, catalyzing the first step of the pathway is feed-back regulated by the end product tryptophan[PMID 7972519]. Interestingly, naturally occurring feedback-insensitive anthranilate synthase has been reported in a few plants[PMID 9625706, 16989878]. Expression of the Arabidopsis anthranilate synthase genes is induced by wounding and pathogen infection[PMID 8400875]. The pathway occurs in the chloroplast[PMID 7890741].
